# Fatty acid degradation - Agelaius tricolor (tricolored blackbird)
KEGG pathway atrc00071
Organism: Agelaius tricolor (tricolored blackbird) (Eukaryotes > Animals > Birds > Passeriformes)
Projected from a reference pathway through KEGG orthologs, so not all of it need apply to this organism.
Only part of this genome's gene assignments is listed here.
Class: Metabolism > Lipid metabolism

## beta-Oxidation (module M00087, complete in this genome)
(1) Palmitoyl-CoA => trans-Hexadec-2-enoyl-CoA. Palmitoyl-CoA + FAD <=> trans-Hexadec-2-enoyl-CoA + FADH2 (R01279, EC 1.3.3.6, 1.3.8.7, 1.3.8.8, 1.3.8.9). Catalysed by acyl-CoA oxidase: ACOX3 (139599823), ACOX1 (139602780); acyl-CoA dehydrogenase: ACADM (139594625); long-chain-acyl-CoA dehydrogenase: ACADL (139593480); very long chain acyl-CoA dehydrogenase: ACADVL (139587060).
(2) trans-Hexadec-2-enoyl-CoA <=> (S)-3-Hydroxyhexadecanoyl-CoA. (S)-3-Hydroxyhexadecanoyl-CoA <=> trans-Hexadec-2-enoyl-CoA + H2O (R04738, EC 4.2.1.17). Catalysed by enoyl-CoA hydratase: ECHS1 (139595426); enoyl-CoA hydratase / 3-hydroxyacyl-CoA dehydrogenase / 3,2-trans-enoyl-CoA isomerase: EHHADH (139594834); enoyl-CoA hydratase / long-chain 3-hydroxyacyl-CoA dehydrogenase: HADHA (139584866).
(3) (S)-3-Hydroxyhexadecanoyl-CoA <=> 3-Oxopalmitoyl-CoA. (S)-3-Hydroxyhexadecanoyl-CoA + NAD+ <=> 3-Oxopalmitoyl-CoA + NADH + H+ (R04737, EC 1.1.1.211, 1.1.1.35). Catalysed by 3-hydroxyacyl-CoA dehydrogenase: HADH (139592227); enoyl-CoA hydratase / 3-hydroxyacyl-CoA dehydrogenase / 3,2-trans-enoyl-CoA isomerase: EHHADH; enoyl-CoA hydratase / long-chain 3-hydroxyacyl-CoA dehydrogenase: HADHA.
(4) 3-Oxopalmitoyl-CoA <=> Tetradecanoyl-CoA + Acetyl-CoA. Tetradecanoyl-CoA + Acetyl-CoA <=> CoA + 3-Oxopalmitoyl-CoA (R03991, EC 2.3.1.16). Catalysed by acetyl-CoA acyltransferase 2: ACAA2 (139589409); acetyl-CoA acyltransferase: HADHB (139584870); acetyl-CoA acyltransferase 1: ACAA1 (139590785).
(5) Tetradecanoyl-CoA => trans-Tetradec-2-enoyl-CoA. Tetradecanoyl-CoA + FAD <=> trans-Tetradec-2-enoyl-CoA + FADH2 (R03990, EC 1.3.3.6, 1.3.8.7, 1.3.8.8, 1.3.8.9). Catalysed by acyl-CoA oxidase: ACOX3, ACOX1; acyl-CoA dehydrogenase: ACADM; long-chain-acyl-CoA dehydrogenase: ACADL; very long chain acyl-CoA dehydrogenase: ACADVL.
(6) trans-Tetradec-2-enoyl-CoA <=> (S)-3-Hydroxytetradecanoyl-CoA. (S)-3-Hydroxytetradecanoyl-CoA <=> trans-Tetradec-2-enoyl-CoA + H2O (R04740, EC 4.2.1.17). Catalysed by enoyl-CoA hydratase: ECHS1; enoyl-CoA hydratase / 3-hydroxyacyl-CoA dehydrogenase / 3,2-trans-enoyl-CoA isomerase: EHHADH; enoyl-CoA hydratase / long-chain 3-hydroxyacyl-CoA dehydrogenase: HADHA.
(7) (S)-3-Hydroxytetradecanoyl-CoA <=> 3-Oxotetradecanoyl-CoA. (S)-3-Hydroxytetradecanoyl-CoA + NAD+ <=> 3-Oxotetradecanoyl-CoA + NADH (R04739, EC 1.1.1.211, 1.1.1.35). Catalysed by 3-hydroxyacyl-CoA dehydrogenase: HADH; enoyl-CoA hydratase / 3-hydroxyacyl-CoA dehydrogenase / 3,2-trans-enoyl-CoA isomerase: EHHADH; enoyl-CoA hydratase / long-chain 3-hydroxyacyl-CoA dehydrogenase: HADHA.
(8) 3-Oxotetradecanoyl-CoA <=> Lauroyl-CoA + Acetyl-CoA. Lauroyl-CoA + Acetyl-CoA <=> CoA + 3-Oxotetradecanoyl-CoA (R03858, EC 2.3.1.16). Catalysed by acetyl-CoA acyltransferase 2: ACAA2; acetyl-CoA acyltransferase: HADHB; acetyl-CoA acyltransferase 1: ACAA1.
(9) Lauroyl-CoA => 2-trans-Dodecenoyl-CoA. Lauroyl-CoA + FAD <=> 2-trans-Dodecenoyl-CoA + FADH2 (R03857, EC 1.3.3.6, 1.3.8.7, 1.3.8.8). Catalysed by acyl-CoA oxidase: ACOX3, ACOX1; acyl-CoA dehydrogenase: ACADM; long-chain-acyl-CoA dehydrogenase: ACADL.
(10) 2-trans-Dodecenoyl-CoA <=> (S)-3-Hydroxydodecanoyl-CoA. (S)-3-Hydroxydodecanoyl-CoA <=> 2-trans-Dodecenoyl-CoA + H2O (R04170, EC 4.2.1.17). Catalysed by enoyl-CoA hydratase: ECHS1; enoyl-CoA hydratase / 3-hydroxyacyl-CoA dehydrogenase / 3,2-trans-enoyl-CoA isomerase: EHHADH; enoyl-CoA hydratase / long-chain 3-hydroxyacyl-CoA dehydrogenase: HADHA.
(11) (S)-3-Hydroxydodecanoyl-CoA <=> 3-Oxododecanoyl-CoA. (S)-3-Hydroxydodecanoyl-CoA + NAD+ <=> 3-Oxododecanoyl-CoA + NADH + H+ (R04741, EC 1.1.1.211, 1.1.1.35). Catalysed by 3-hydroxyacyl-CoA dehydrogenase: HADH; enoyl-CoA hydratase / 3-hydroxyacyl-CoA dehydrogenase / 3,2-trans-enoyl-CoA isomerase: EHHADH; enoyl-CoA hydratase / long-chain 3-hydroxyacyl-CoA dehydrogenase: HADHA.
(12) 3-Oxododecanoyl-CoA <=> Decanoyl-CoA + Acetyl-CoA. Decanoyl-CoA + Acetyl-CoA <=> CoA + 3-Oxododecanoyl-CoA (R04742, EC 2.3.1.16). Catalysed by acetyl-CoA acyltransferase 2: ACAA2; acetyl-CoA acyltransferase: HADHB; acetyl-CoA acyltransferase 1: ACAA1.
(13) Decanoyl-CoA => trans-Dec-2-enoyl-CoA. Decanoyl-CoA + FAD <=> trans-Dec-2-enoyl-CoA + FADH2 (R04754, EC 1.3.3.6, 1.3.8.7, 1.3.8.8). Catalysed by acyl-CoA oxidase: ACOX3, ACOX1; acyl-CoA dehydrogenase: ACADM; long-chain-acyl-CoA dehydrogenase: ACADL.
(14) trans-Dec-2-enoyl-CoA <=> (S)-Hydroxydecanoyl-CoA. (S)-Hydroxydecanoyl-CoA <=> trans-Dec-2-enoyl-CoA + H2O (R04744, EC 4.2.1.17). Catalysed by enoyl-CoA hydratase: ECHS1; enoyl-CoA hydratase / 3-hydroxyacyl-CoA dehydrogenase / 3,2-trans-enoyl-CoA isomerase: EHHADH; enoyl-CoA hydratase / long-chain 3-hydroxyacyl-CoA dehydrogenase: HADHA.
(15) (S)-Hydroxydecanoyl-CoA <=> 3-Oxodecanoyl-CoA. (S)-Hydroxydecanoyl-CoA + NAD+ <=> 3-Oxodecanoyl-CoA + NADH + H+ (R04743, EC 1.1.1.211, 1.1.1.35). Catalysed by 3-hydroxyacyl-CoA dehydrogenase: HADH; enoyl-CoA hydratase / 3-hydroxyacyl-CoA dehydrogenase / 3,2-trans-enoyl-CoA isomerase: EHHADH; enoyl-CoA hydratase / long-chain 3-hydroxyacyl-CoA dehydrogenase: HADHA.
(16) 3-Oxodecanoyl-CoA <=> Octanoyl-CoA + Acetyl-CoA. Octanoyl-CoA + Acetyl-CoA <=> CoA + 3-Oxodecanoyl-CoA (R03778, EC 2.3.1.16). Catalysed by acetyl-CoA acyltransferase 2: ACAA2; acetyl-CoA acyltransferase: HADHB; acetyl-CoA acyltransferase 1: ACAA1.
(17) Octanoyl-CoA => trans-Oct-2-enoyl-CoA. Octanoyl-CoA + FAD <=> trans-Oct-2-enoyl-CoA + FADH2 (R03777, EC 1.3.3.6, 1.3.8.7, 1.3.8.8). Catalysed by acyl-CoA oxidase: ACOX3, ACOX1; acyl-CoA dehydrogenase: ACADM; long-chain-acyl-CoA dehydrogenase: ACADL.
(18) trans-Oct-2-enoyl-CoA <=> (S)-3-Hydroxyoctanoyl-CoA. (S)-3-Hydroxyoctanoyl-CoA <=> trans-Oct-2-enoyl-CoA + H2O (R04746, EC 4.2.1.17). Catalysed by enoyl-CoA hydratase: ECHS1; enoyl-CoA hydratase / 3-hydroxyacyl-CoA dehydrogenase / 3,2-trans-enoyl-CoA isomerase: EHHADH; enoyl-CoA hydratase / long-chain 3-hydroxyacyl-CoA dehydrogenase: HADHA.
(19) (S)-3-Hydroxyoctanoyl-CoA <=> 3-Oxooctanoyl-CoA. (S)-3-Hydroxyoctanoyl-CoA + NAD+ <=> 3-Oxooctanoyl-CoA + NADH + H+ (R04745, EC 1.1.1.211, 1.1.1.35). Catalysed by 3-hydroxyacyl-CoA dehydrogenase: HADH; enoyl-CoA hydratase / 3-hydroxyacyl-CoA dehydrogenase / 3,2-trans-enoyl-CoA isomerase: EHHADH; enoyl-CoA hydratase / long-chain 3-hydroxyacyl-CoA dehydrogenase: HADHA.
(20) 3-Oxooctanoyl-CoA <=> Hexanoyl-CoA + Acetyl-CoA. Hexanoyl-CoA + Acetyl-CoA <=> CoA + 3-Oxooctanoyl-CoA (R04747, EC 2.3.1.16). Catalysed by acetyl-CoA acyltransferase 2: ACAA2; acetyl-CoA acyltransferase: HADHB; acetyl-CoA acyltransferase 1: ACAA1.
(21) Hexanoyl-CoA => trans-Hex-2-enoyl-CoA. Hexanoyl-CoA + FAD <=> trans-Hex-2-enoyl-CoA + FADH2 (R04751, EC 1.3.3.6, 1.3.8.1, 1.3.8.5, 1.3.8.7, 1.3.8.8). Catalysed by acyl-CoA oxidase: ACOX3, ACOX1; butyryl-CoA dehydrogenase: ACADS (139598768); acyl-CoA dehydrogenase: ACADM; long-chain-acyl-CoA dehydrogenase: ACADL; short-chain 2-methylacyl-CoA dehydrogenase: ACADSB (139599208).
(22) trans-Hex-2-enoyl-CoA <=> (S)-Hydroxyhexanoyl-CoA. (S)-Hydroxyhexanoyl-CoA <=> trans-Hex-2-enoyl-CoA + H2O (R04749, EC 4.2.1.17). Catalysed by enoyl-CoA hydratase: ECHS1; enoyl-CoA hydratase / 3-hydroxyacyl-CoA dehydrogenase / 3,2-trans-enoyl-CoA isomerase: EHHADH; enoyl-CoA hydratase / long-chain 3-hydroxyacyl-CoA dehydrogenase: HADHA.
(23) (S)-Hydroxyhexanoyl-CoA <=> 3-Oxohexanoyl-CoA. (S)-Hydroxyhexanoyl-CoA + NAD+ <=> 3-Oxohexanoyl-CoA + NADH + H+ (R04748, EC 1.1.1.211, 1.1.1.35). Catalysed by 3-hydroxyacyl-CoA dehydrogenase: HADH; enoyl-CoA hydratase / 3-hydroxyacyl-CoA dehydrogenase / 3,2-trans-enoyl-CoA isomerase: EHHADH; enoyl-CoA hydratase / long-chain 3-hydroxyacyl-CoA dehydrogenase: HADHA.
(24) 3-Oxohexanoyl-CoA <=> Butanoyl-CoA + Acetyl-CoA. Acetyl-CoA + Butanoyl-CoA <=> CoA + 3-Oxohexanoyl-CoA (R01177, EC 2.3.1.16, 2.3.1.9). Catalysed by acetyl-CoA C-acetyltransferase: ACAT1 (139593328), ACAT2 (139594206); acetyl-CoA acyltransferase 2: ACAA2; acetyl-CoA acyltransferase: HADHB; acetyl-CoA acyltransferase 1: ACAA1.
(25) Butanoyl-CoA => Crotonoyl-CoA. Butanoyl-CoA + FAD <=> FADH2 + Crotonoyl-CoA (R01175, EC 1.3.3.6, 1.3.8.1, 1.3.8.7). Catalysed by acyl-CoA oxidase: ACOX3, ACOX1; butyryl-CoA dehydrogenase: ACADS; acyl-CoA dehydrogenase: ACADM; short-chain 2-methylacyl-CoA dehydrogenase: ACADSB.
(26) Crotonoyl-CoA <=> (S)-3-Hydroxybutanoyl-CoA. (S)-3-Hydroxybutanoyl-CoA <=> Crotonoyl-CoA + H2O (R03026, EC 4.2.1.17). Catalysed by enoyl-CoA hydratase: ECHS1; enoyl-CoA hydratase / 3-hydroxyacyl-CoA dehydrogenase / 3,2-trans-enoyl-CoA isomerase: EHHADH; enoyl-CoA hydratase / long-chain 3-hydroxyacyl-CoA dehydrogenase: HADHA.
(27) (S)-3-Hydroxybutanoyl-CoA <=> Acetoacetyl-CoA. (S)-3-Hydroxybutanoyl-CoA + NAD+ <=> Acetoacetyl-CoA + NADH + H+ (R01975, EC 1.1.1.35). Catalysed by 3-hydroxyacyl-CoA dehydrogenase: HADH; enoyl-CoA hydratase / 3-hydroxyacyl-CoA dehydrogenase / 3,2-trans-enoyl-CoA isomerase: EHHADH.
(28) Acetoacetyl-CoA <=> Acetyl-CoA. 2 Acetyl-CoA <=> CoA + Acetoacetyl-CoA (R00238, EC 2.3.1.16, 2.3.1.9). Catalysed by acetyl-CoA C-acetyltransferase: ACAT1, ACAT2; acetyl-CoA acyltransferase 2: ACAA2; acetyl-CoA acyltransferase: HADHB; acetyl-CoA acyltransferase 1: ACAA1.

## Further reactions
- Hexadecanoic acid <=> Palmitoyl-CoA. ATP + Hexadecanoic acid + CoA <=> AMP + Palmitoyl-CoA + Diphosphate (R01280, EC 6.2.1.3). Catalysed by long-chain-fatty-acid---CoA ligase: ACSL1 (139592392), ACSL3 (139594879), ACSL4 (139597301), ACSL6 (139597651), ACSL5 (139599188); long-chain-fatty-acid---CoA ligase: ACSBG1 (139596944), ACSBG2 (139602203).
- L-Palmitoylcarnitine => Palmitoyl-CoA. Palmitoyl-CoA + L-Carnitine <=> CoA + L-Palmitoylcarnitine (R01923, EC 2.3.1.21). Catalysed by carnitine O-palmitoyltransferase 1, liver isoform: CPT1A (139590249); carnitine O-palmitoyltransferase 2: CPT2 (139594523); carnitine O-palmitoyltransferase 1, muscle isoform: CPT1B (139585650).
- Glutaryl-CoA => Crotonoyl-CoA. Glutaryl-CoA + FAD <=> FADH2 + Crotonoyl-CoA + CO2 (R02487, EC 1.3.8.6). Catalysed by glutaryl-CoA dehydrogenase: GCDH (139585908).
- cis,cis-3,6-Dodecadienoyl-CoA <=> trans,cis-Lauro-2,6-dienoyl-CoA (R04756, EC 5.3.3.8). Catalysed by enoyl-CoA hydratase / 3-hydroxyacyl-CoA dehydrogenase / 3,2-trans-enoyl-CoA isomerase: EHHADH.
- Primary alcohol <=> Aldehyde. Primary alcohol + NAD+ <=> Aldehyde + NADH + H+ (R00623, EC 1.1.1.1). Catalysed by S-(hydroxymethyl)glutathione dehydrogenase / alcohol dehydrogenase: ADH5 (139592162); alcohol dehydrogenase 1/7: 139592164.
- Aldehyde <=> Fatty acid. Aldehyde + NAD+ + H2O <=> Fatty acid + NADH + H+ (R00631, EC 1.2.1.3). Catalysed by aldehyde dehydrogenase (NAD+): ALDH16A1 (139586750), ALDH2 (139598589), 139599889, 139599890; aldehyde dehydrogenase family 9 member A1: ALDH9A1 (139594130); aldehyde dehydrogenase family 7 member A1: ALDH7A1 (139588751).
- Fatty acid => omega-Hydroxy fatty acid. Fatty acid + Oxygen + [Reduced NADPH---hemoprotein reductase] <=> omega-Hydroxy fatty acid + [Oxidized NADPH---hemoprotein reductase] + H2O (R01348, EC 1.14.14.80). Catalysed by long-chain fatty acid omega-monooxygenase: CYP2U1 (139592225).

## Modules complete in this genome
- beta-Oxidation, acyl-CoA synthesis (M00086)
- beta-Oxidation (M00087)
